EMBL GEMs Desulfurispirillum indicum S5: Riboflavin metabolism
Organism: Desulfurispirillum indicum S5
3 reactions and 3 genes.
The model file names no subsystems; reactions are grouped by the subsystem or pathway that their identifiers have in BiGG, VMH, KEGG or MetaCyc, so a group may be only a fragment of its pathway.

- FMN + H2O -> Phosphate + Riboflavin in the cytosol. ACP1 FMN (EC 3.1.3.2), encoded by WP_013505692.1.
- GTP + 3 H2O -> Formate + 2 H+ + Diphosphate + 2 5 Diamino 6 hydroxy 4 5 phosphoribosylamino pyrimidine in the cytosol. GTP cyclohydrolase II, encoded by WP_013505100.1.
- H+ + H2O + 2 5 Diamino 6 hydroxy 4 5 phosphoribosylamino pyrimidine -> 5-Amino-6-(5'-phosphoribosylamino)uracil + Ammonium in the cytosol. Diaminohydroxyphosphoribosylaminopyrimidine deaminase, encoded by WP_013506649.1.